Thiamine metabolism - Mycobacterium seoulense
KEGG pathway mseo00730
Organism: Mycobacterium seoulense (Prokaryotes > Bacteria > Actinomycetota > Mycobacterium)
Genes are placed on KEGG's reference pathway by orthology. The organism may not use every step.
Class: Metabolism > Metabolism of cofactors and vitamins

## Thiamine biosynthesis, prokaryotes, AIR (+ DXP/glycine) => TMP/TPP (module M00895, partly present)
Step 1: Sulfur-carrier protein => Adenylyl-[sulfur-carrier protein]. Reaction R07459. No gene is listed for this step.
Step 2: Adenylyl-[sulfur-carrier protein] => Thiocarboxy-[sulfur-carrier protein]. Reaction R07461. No gene is listed for this step.
Step 3: New starting compound: Glycine => Iminoglycine. Glycine + Oxygen <=> Iminoglycine + Hydrogen peroxide (R07463, EC 1.4.3.19). Catalysed by glycine oxidase: thiO (MSEO_45300).
Step 4: 1-Deoxy-D-xylulose 5-phosphate + Iminoglycine + Thiocarboxy-[sulfur-carrier protein] => 2-[(2R,5Z)-2-Carboxy-4-methylthiazol-5(2H)-ylidene]ethyl phosphate. 1-Deoxy-D-xylulose 5-phosphate + Iminoglycine + Thiocarboxy-[sulfur-carrier protein] <=> 2-[(2R,5Z)-2-Carboxy-4-methylthiazol-5(2H)-ylidene]ethyl phosphate + Sulfur-carrier protein + 2 H2O (R10247, EC 2.8.1.10). Catalysed by thiazole synthase: thiG (MSEO_45320).
Step 5: 2-[(2R,5Z)-2-Carboxy-4-methylthiazol-5(2H)-ylidene]ethyl phosphate => 2-(2-Carboxy-4-methylthiazol-5-yl)ethyl phosphate. Reaction R09977. No gene is listed for this step.
Step 6: New starting compound: Aminoimidazole ribotide => 4-Amino-2-methyl-5-(phosphooxymethyl)pyrimidine. Aminoimidazole ribotide + S-Adenosyl-L-methionine <=> 4-Amino-2-methyl-5-(phosphooxymethyl)pyrimidine + 5'-Deoxyadenosine + L-Methionine + Formate + CO (R03472, EC 4.1.99.17). Catalysed by phosphomethylpyrimidine synthase: thiC (MSEO_45480).
Step 7: 4-Amino-2-methyl-5-(phosphooxymethyl)pyrimidine => 4-Amino-5-hydroxymethyl-2-methylpyrimidine diphosphate. ATP + 4-Amino-2-methyl-5-(phosphooxymethyl)pyrimidine <=> ADP + 4-Amino-5-hydroxymethyl-2-methylpyrimidine diphosphate (R04509, EC 2.7.4.7). Catalysed by hydroxymethylpyrimidine/phosphomethylpyrimidine kinase: thiD (MSEO_45470).
Step 8: 4-Amino-5-hydroxymethyl-2-methylpyrimidine diphosphate + 2-(2-Carboxy-4-methylthiazol-5-yl)ethyl phosphate => Thiamin monophosphate. 4-Amino-5-hydroxymethyl-2-methylpyrimidine diphosphate + 2-(2-Carboxy-4-methylthiazol-5-yl)ethyl phosphate <=> Thiamin monophosphate + Diphosphate + CO2 (R10712, EC 2.5.1.3). Catalysed by thiamine-phosphate pyrophosphorylase: thiE (MSEO_45290).
Step 9: Thiamin monophosphate => Thiamin diphosphate. ATP + Thiamin monophosphate <=> ADP + Thiamin diphosphate (R00617, EC 2.7.4.16). Catalysed by thiamine-monophosphate kinase: thiL (MSEO_04050).

## Thiamine salvage pathway, HMP/HET => TMP (module M00899, partly present)
Step 1: 5-(2-Hydroxyethyl)-4-methylthiazole => 4-Methyl-5-(2-phosphooxyethyl)thiazole. Reaction R04448. No gene is listed for this step.
Step 2: New starting compound: 4-Amino-5-hydroxymethyl-2-methylpyrimidine => 4-Amino-2-methyl-5-(phosphooxymethyl)pyrimidine. ATP + 4-Amino-5-hydroxymethyl-2-methylpyrimidine <=> ADP + 4-Amino-2-methyl-5-(phosphooxymethyl)pyrimidine (R03471, EC 2.7.1.49). Catalysed by hydroxymethylpyrimidine/phosphomethylpyrimidine kinase: thiD.
Step 3: 4-Amino-2-methyl-5-(phosphooxymethyl)pyrimidine => 4-Amino-5-hydroxymethyl-2-methylpyrimidine diphosphate. Reaction R04509 (thiD), as in step 7 of module M00895.
Step 4: 4-Amino-5-hydroxymethyl-2-methylpyrimidine diphosphate + 4-Methyl-5-(2-phosphooxyethyl)thiazole => Thiamin monophosphate. 4-Amino-5-hydroxymethyl-2-methylpyrimidine diphosphate + 4-Methyl-5-(2-phosphooxyethyl)thiazole <=> Diphosphate + Thiamin monophosphate (R03223, EC 2.5.1.3). Catalysed by thiamine-phosphate pyrophosphorylase: thiE.

## Further reactions
- Thiamin monophosphate => Thiamine. Thiamin monophosphate + H2O <=> Thiamine + Orthophosphate (R02135, EC 3.1.3.100). Catalysed by ribosome biogenesis GTPase / thiamine phosphate phosphatase: MSEO_00050, MSEO_51550.
- Thiamin diphosphate => Thiamin monophosphate. Thiamin diphosphate + H2O <=> Thiamin monophosphate + Orthophosphate (R00615, EC 3.6.1.-). Catalysed by ribosome biogenesis GTPase / thiamine phosphate phosphatase: MSEO_00050, MSEO_51550.
- Thiamin diphosphate => Thiamin triphosphate. Thiamin diphosphate + ADP <=> Thiamin triphosphate + AMP (R11319, EC 2.7.4.3). Catalysed by adenylate kinase: adk (MSEO_48850).
- D-Glyceraldehyde 3-phosphate + Pyruvate => 1-Deoxy-D-xylulose 5-phosphate. Pyruvate + D-Glyceraldehyde 3-phosphate <=> 1-Deoxy-D-xylulose 5-phosphate + CO2 (R05636, EC 2.2.1.7). Catalysed by 1-deoxy-D-xylulose-5-phosphate synthase: dxs (MSEO_06470).
- [Enzyme]-cysteine + L-Cysteine => [Enzyme]-S-sulfanylcysteine. [Enzyme]-cysteine + L-Cysteine <=> [Enzyme]-S-sulfanylcysteine + L-Alanine (R07460, EC 2.8.1.7). Catalysed by cysteine desulfurase: iscS (MSEO_03670).
